Organism: Petunia axillaris
Source: PlantRegMap
Method: promoter scan with the factor's binding motif, no further support

Genes with the motif in their promoter (1129):
Peaxi162Scf00000g00062, Peaxi162Scf00000t00021, Peaxi162Scf00000t00051, Peaxi162Scf00000t00061, Peaxi162Scf00000t00101, Peaxi162Scf00000t00181, Peaxi162Scf00000t00182, Peaxi162Scf00000t00281, Peaxi162Scf00000t00451, Peaxi162Scf00000t00611, Peaxi162Scf00000t00662, Peaxi162Scf00000t00711, Peaxi162Scf00000t00712, Peaxi162Scf00000t00761, Peaxi162Scf00000t00781, Peaxi162Scf00001g00055, Peaxi162Scf00001g00141, Peaxi162Scf00001g00283, Peaxi162Scf00001g00433, Peaxi162Scf00001g00492, Peaxi162Scf00001g03224, Peaxi162Scf00001g10221, Peaxi162Scf00001t00551, Peaxi162Scf00001t00553, Peaxi162Scf00002g00511,
Peaxi162Scf00002g02218, Peaxi162Scf00002g03915, Peaxi162Scf00002t00361, Peaxi162Scf00002t00371, Peaxi162Scf00002t00401, Peaxi162Scf00003g00473, Peaxi162Scf00003g00717, Peaxi162Scf00003g01338, Peaxi162Scf00003g02026, Peaxi162Scf00003g02037, Peaxi162Scf00003g02843, Peaxi162Scf00003g04919, Peaxi162Scf00003g05026, Peaxi162Scf00004g00036, Peaxi162Scf00004g01918, Peaxi162Scf00004g02521, Peaxi162Scf00004t00391, Peaxi162Scf00005g00493, Peaxi162Scf00005t00451, Peaxi162Scf00006g00201, Peaxi162Scf00006g00535, Peaxi162Scf00006g00811, Peaxi162Scf00006t00241, Peaxi162Scf00007g00095, Peaxi162Scf00007g01229,
Peaxi162Scf00007g01340, Peaxi162Scf00008g00012, Peaxi162Scf00008g04616, Peaxi162Scf00008t00212, Peaxi162Scf00008t00481, Peaxi162Scf00009g00113, Peaxi162Scf00009t00171, Peaxi162Scf00009t00401, Peaxi162Scf00010g00029, Peaxi162Scf00010g00116, Peaxi162Scf00010t00251, Peaxi162Scf00011g00203, Peaxi162Scf00011g00293, Peaxi162Scf00011g00363, Peaxi162Scf00011g00511, Peaxi162Scf00011g01923, Peaxi162Scf00011t00231, Peaxi162Scf00012g00269, Peaxi162Scf00012g00273, Peaxi162Scf00012g02112, Peaxi162Scf00012t00081, Peaxi162Scf00012t00281, Peaxi162Scf00013g00033, Peaxi162Scf00013g00937, Peaxi162Scf00013g02122,
Peaxi162Scf00013g03437, Peaxi162Scf00013t00221, Peaxi162Scf00013t00311, Peaxi162Scf00014g00287, Peaxi162Scf00014t00111, Peaxi162Scf00014t00171, Peaxi162Scf00015g00109, Peaxi162Scf00015g00456, Peaxi162Scf00015g01910, Peaxi162Scf00015g02918, Peaxi162Scf00015t00301, Peaxi162Scf00016g00187, Peaxi162Scf00016g00267, Peaxi162Scf00016g00826, Peaxi162Scf00016g01731, Peaxi162Scf00016g01742, Peaxi162Scf00016g01821, Peaxi162Scf00016g01912, Peaxi162Scf00017g00243, Peaxi162Scf00017g02716, Peaxi162Scf00017g02910, Peaxi162Scf00017t00151, Peaxi162Scf00018g00311, Peaxi162Scf00018t00221, Peaxi162Scf00019g00033,
Peaxi162Scf00019g01511, Peaxi162Scf00019t00091, Peaxi162Scf00020g01228, Peaxi162Scf00020g01812, Peaxi162Scf00020g02236, Peaxi162Scf00020g02337, Peaxi162Scf00020g02341, Peaxi162Scf00020t00151, Peaxi162Scf00021g00055, Peaxi162Scf00021g00718, Peaxi162Scf00021t00261, Peaxi162Scf00022g00037, Peaxi162Scf00022t00171, Peaxi162Scf00023g00718, Peaxi162Scf00023t00051, Peaxi162Scf00024t00031, Peaxi162Scf00024t00032, Peaxi162Scf00024t00081, Peaxi162Scf00024t00082, Peaxi162Scf00025g02322, Peaxi162Scf00025t00061, Peaxi162Scf00025t00081, Peaxi162Scf00025t00211, Peaxi162Scf00026g02512, Peaxi162Scf00026t00181,
Peaxi162Scf00027g00213, Peaxi162Scf00027t00111, Peaxi162Scf00030t00191, Peaxi162Scf00031t00291, Peaxi162Scf00032g00064, Peaxi162Scf00032t00011, Peaxi162Scf00033g00415, Peaxi162Scf00033t00151, Peaxi162Scf00033t00211, Peaxi162Scf00035t00061, Peaxi162Scf00035t00191, Peaxi162Scf00035t00261, Peaxi162Scf00035t00311, Peaxi162Scf00036g00916, Peaxi162Scf00036t00102, Peaxi162Scf00036t00221, Peaxi162Scf00037g01522, Peaxi162Scf00038g00722, Peaxi162Scf00038g00727, Peaxi162Scf00038g00838, Peaxi162Scf00038g01644, Peaxi162Scf00038g01951, Peaxi162Scf00038g02224, Peaxi162Scf00038g02237, Peaxi162Scf00038g02334,
Peaxi162Scf00039g00025, Peaxi162Scf00039g00141, Peaxi162Scf00039g02111, Peaxi162Scf00040g00058, Peaxi162Scf00041g01739, Peaxi162Scf00041t00111, Peaxi162Scf00042t00251, Peaxi162Scf00043t00091, Peaxi162Scf00043t00101, Peaxi162Scf00043t00193, Peaxi162Scf00043t00271, Peaxi162Scf00043t00281, Peaxi162Scf00045g00143, Peaxi162Scf00045g01627, Peaxi162Scf00046g00717, Peaxi162Scf00046t00221, Peaxi162Scf00047g00053, Peaxi162Scf00047g01633, Peaxi162Scf00047g01818, Peaxi162Scf00047g02035, Peaxi162Scf00048g00096, Peaxi162Scf00048t00191, Peaxi162Scf00049g01720, Peaxi162Scf00050g00417, Peaxi162Scf00051t00071,
Peaxi162Scf00051t00111, Peaxi162Scf00052g00326, Peaxi162Scf00052g02011, Peaxi162Scf00052t00151, Peaxi162Scf00053g00053, Peaxi162Scf00053g00253, Peaxi162Scf00053g00618, Peaxi162Scf00053g02612, Peaxi162Scf00053t00261, Peaxi162Scf00054g01110, Peaxi162Scf00054t00041, Peaxi162Scf00054t00181, Peaxi162Scf00055g00052, Peaxi162Scf00055t00211, Peaxi162Scf00055t00231, Peaxi162Scf00056g00045, Peaxi162Scf00056t00041, Peaxi162Scf00057t00061, Peaxi162Scf00058g00314, Peaxi162Scf00058g02410, Peaxi162Scf00058t00021, Peaxi162Scf00059g00129, Peaxi162Scf00059g01716, Peaxi162Scf00059t00011, Peaxi162Scf00059t00021,
Peaxi162Scf00059t00181, Peaxi162Scf00060g00021, Peaxi162Scf00060g00081, Peaxi162Scf00062g00219, Peaxi162Scf00063g00311, Peaxi162Scf00064g00826, Peaxi162Scf00064g01432, Peaxi162Scf00064g01532, Peaxi162Scf00064g01633, Peaxi162Scf00064g01825, Peaxi162Scf00066g00063, Peaxi162Scf00066g00164, Peaxi162Scf00066g00524, Peaxi162Scf00066g01516, Peaxi162Scf00067g02520, Peaxi162Scf00067t00231, Peaxi162Scf00068t00171, Peaxi162Scf00068t00231, Peaxi162Scf00070g00028, Peaxi162Scf00070t00001, Peaxi162Scf00071g00102, Peaxi162Scf00071g00940, Peaxi162Scf00071t00141, Peaxi162Scf00071t00241, Peaxi162Scf00072g00021,
Peaxi162Scf00072g00222, Peaxi162Scf00073g00028, Peaxi162Scf00073g00226, Peaxi162Scf00073g00720, Peaxi162Scf00073g01730, Peaxi162Scf00074g00005, Peaxi162Scf00074g00526, Peaxi162Scf00074g00634, Peaxi162Scf00074g01033, Peaxi162Scf00074g01125, Peaxi162Scf00074g01528, Peaxi162Scf00074g01819, Peaxi162Scf00074t00031, Peaxi162Scf00074t00061, Peaxi162Scf00075g00123, Peaxi162Scf00075g01919, Peaxi162Scf00076g00081, Peaxi162Scf00077g00146, Peaxi162Scf00078g00927, Peaxi162Scf00078g01021, Peaxi162Scf00078g01329, Peaxi162Scf00078g01335, Peaxi162Scf00078t00241, Peaxi162Scf00080g00202, Peaxi162Scf00080t00051,
Peaxi162Scf00081g00088, Peaxi162Scf00081g00214, Peaxi162Scf00081g02225, Peaxi162Scf00081t00122, Peaxi162Scf00082g01216, Peaxi162Scf00082t00041, Peaxi162Scf00083g00714, Peaxi162Scf00084g00024, Peaxi162Scf00084g00915, Peaxi162Scf00084g00918, Peaxi162Scf00085g02210, Peaxi162Scf00089g00174, Peaxi162Scf00089g00426, Peaxi162Scf00089g00843, Peaxi162Scf00089g01432, Peaxi162Scf00089g01850, Peaxi162Scf00090t00101, Peaxi162Scf00090t00141, Peaxi162Scf00091t00041, Peaxi162Scf00091t00091, Peaxi162Scf00091t00111, Peaxi162Scf00091t00171, Peaxi162Scf00091t00181, Peaxi162Scf00092g00615, Peaxi162Scf00092t00011,
Peaxi162Scf00094g01915, Peaxi162Scf00094t00202, Peaxi162Scf00095g00072, Peaxi162Scf00095g00125, Peaxi162Scf00095g00416, Peaxi162Scf00098g00815, Peaxi162Scf00098t00011, Peaxi162Scf00098t00081, Peaxi162Scf00099g00168, Peaxi162Scf00099t00101, Peaxi162Scf00099t00111, Peaxi162Scf00099t00181, Peaxi162Scf00101t00001, Peaxi162Scf00101t00112, Peaxi162Scf00102g00836, Peaxi162Scf00102g01138, Peaxi162Scf00102g01151, Peaxi162Scf00102g01235, Peaxi162Scf00102g01531, Peaxi162Scf00102g01754, Peaxi162Scf00104g00615, Peaxi162Scf00105g01010, Peaxi162Scf00105t00062, Peaxi162Scf00106g00108, Peaxi162Scf00106g02313,
Peaxi162Scf00106t00131, Peaxi162Scf00106t00201, Peaxi162Scf00106t00211, Peaxi162Scf00107t00101, Peaxi162Scf00108g00173, Peaxi162Scf00109t00001, Peaxi162Scf00111g00924, Peaxi162Scf00111g01114, Peaxi162Scf00111g01413, Peaxi162Scf00111g01456, Peaxi162Scf00111g01477, Peaxi162Scf00112t00031, Peaxi162Scf00112t00061, Peaxi162Scf00112t00131, Peaxi162Scf00115g01117, Peaxi162Scf00120g00020, Peaxi162Scf00120g00033, Peaxi162Scf00120g00144, Peaxi162Scf00120g00721, Peaxi162Scf00121g00025, Peaxi162Scf00121t00001, Peaxi162Scf00121t00171, Peaxi162Scf00123t00111, Peaxi162Scf00124t00131, Peaxi162Scf00124t00143,
Peaxi162Scf00125g00216, Peaxi162Scf00125t00051, Peaxi162Scf00125t00111, Peaxi162Scf00126g00231, Peaxi162Scf00126g00241, Peaxi162Scf00126g01029, Peaxi162Scf00126g01514, Peaxi162Scf00127g00035, Peaxi162Scf00128g00098, Peaxi162Scf00128g00166, Peaxi162Scf00128g00443, Peaxi162Scf00128g00627, Peaxi162Scf00128g00648, Peaxi162Scf00128g00826, Peaxi162Scf00128g00930, Peaxi162Scf00128g01017, Peaxi162Scf00128g01224, Peaxi162Scf00129g00239, Peaxi162Scf00129g00822, Peaxi162Scf00129g01674, Peaxi162Scf00130g01216, Peaxi162Scf00130g01333, Peaxi162Scf00131g00028, Peaxi162Scf00131g01514, Peaxi162Scf00131g10029,
Peaxi162Scf00131t00132, Peaxi162Scf00131t00151, Peaxi162Scf00131t00171, Peaxi162Scf00132t00031, Peaxi162Scf00133g00016, Peaxi162Scf00133g00155, Peaxi162Scf00133g00158, Peaxi162Scf00133g00726, Peaxi162Scf00133g01416, Peaxi162Scf00133t00081, Peaxi162Scf00134g00914, Peaxi162Scf00134g01716, Peaxi162Scf00134t00031, Peaxi162Scf00135g00138, Peaxi162Scf00136g01214, Peaxi162Scf00136g01813, Peaxi162Scf00136g02012, Peaxi162Scf00137t00171, Peaxi162Scf00137t00181, Peaxi162Scf00140g00022, Peaxi162Scf00140t00131, Peaxi162Scf00141g00927, Peaxi162Scf00141g01224, Peaxi162Scf00141g01331, Peaxi162Scf00145t00022,
Peaxi162Scf00145t00191, Peaxi162Scf00145t00211, Peaxi162Scf00146t00051, Peaxi162Scf00147t00031, Peaxi162Scf00147t00171, Peaxi162Scf00150g00125, Peaxi162Scf00150g00711, Peaxi162Scf00151g00610, Peaxi162Scf00151t00061, Peaxi162Scf00152g00027, Peaxi162Scf00152g00731, Peaxi162Scf00152g01432, Peaxi162Scf00153g00134, Peaxi162Scf00153g00815, Peaxi162Scf00153g01013, Peaxi162Scf00153t00081, Peaxi162Scf00153t00131, Peaxi162Scf00154g00034, Peaxi162Scf00154g00045, Peaxi162Scf00155g00044, Peaxi162Scf00155g00315, Peaxi162Scf00155g01111, Peaxi162Scf00155t00151, Peaxi162Scf00159g00513, Peaxi162Scf00159g01112,
Peaxi162Scf00159t00011, Peaxi162Scf00160g00108, Peaxi162Scf00160g00521, Peaxi162Scf00160g01038, Peaxi162Scf00160g01332, Peaxi162Scf00161g00157, Peaxi162Scf00161t00091, Peaxi162Scf00163t00071, Peaxi162Scf00163t00091, Peaxi162Scf00164g01414, Peaxi162Scf00165g01727, Peaxi162Scf00165t00051, Peaxi162Scf00166t00121, Peaxi162Scf00168g00074, Peaxi162Scf00169g00064, Peaxi162Scf00169g00218, Peaxi162Scf00169t00021, Peaxi162Scf00169t00131, Peaxi162Scf00170g00121, Peaxi162Scf00171g01121, Peaxi162Scf00174g00101, Peaxi162Scf00174g00717, Peaxi162Scf00174g00718, Peaxi162Scf00176g01520, Peaxi162Scf00176t00031,
Peaxi162Scf00176t00141, Peaxi162Scf00177g00220, Peaxi162Scf00177t00031, Peaxi162Scf00177t00034, Peaxi162Scf00178g00048, Peaxi162Scf00178g00113, Peaxi162Scf00178g01014, Peaxi162Scf00178t00001, Peaxi162Scf00178t00131, Peaxi162Scf00179g00539, Peaxi162Scf00179t00041, Peaxi162Scf00180t00021, Peaxi162Scf00180t00071, Peaxi162Scf00180t00072, Peaxi162Scf00180t00073, Peaxi162Scf00181t00031, Peaxi162Scf00181t00032, Peaxi162Scf00181t00081, Peaxi162Scf00181t00131, Peaxi162Scf00182g00045, Peaxi162Scf00183g00092, Peaxi162Scf00186t00022, Peaxi162Scf00186t00172, Peaxi162Scf00187t00031, Peaxi162Scf00188g00072,
Peaxi162Scf00188g00812, Peaxi162Scf00188g00931, Peaxi162Scf00191g00034, Peaxi162Scf00191t00021, Peaxi162Scf00191t00072, Peaxi162Scf00192t00121, Peaxi162Scf00193t00011, Peaxi162Scf00193t00091, Peaxi162Scf00194g00625, Peaxi162Scf00194g00635, Peaxi162Scf00195t00021, Peaxi162Scf00198g00014, Peaxi162Scf00199t00101, Peaxi162Scf00200t00151, Peaxi162Scf00201t00141, Peaxi162Scf00203t00042, Peaxi162Scf00205g00812, Peaxi162Scf00206t00031, Peaxi162Scf00206t00061, Peaxi162Scf00207g00637, Peaxi162Scf00207g00642, Peaxi162Scf00207g00840, Peaxi162Scf00207g01622, Peaxi162Scf00208t00032, Peaxi162Scf00211t00021,
Peaxi162Scf00211t00091, Peaxi162Scf00212g00216, Peaxi162Scf00212t00081, Peaxi162Scf00213t00141, Peaxi162Scf00214t00001, Peaxi162Scf00214t00071, Peaxi162Scf00215t00001, Peaxi162Scf00215t00071, Peaxi162Scf00216t00011, Peaxi162Scf00218t00011, Peaxi162Scf00218t00012, Peaxi162Scf00221t00061, Peaxi162Scf00222g00001, Peaxi162Scf00222g00058, Peaxi162Scf00222g00322, Peaxi162Scf00222g00523, Peaxi162Scf00223t00042, Peaxi162Scf00223t00091, Peaxi162Scf00224g00119, Peaxi162Scf00225g00128, Peaxi162Scf00226g00320, Peaxi162Scf00227t00011, Peaxi162Scf00227t00091, Peaxi162Scf00228g00731, Peaxi162Scf00229g00412,
Peaxi162Scf00229t00051, Peaxi162Scf00229t00061, Peaxi162Scf00229t00062, Peaxi162Scf00230t00111, Peaxi162Scf00231g00250, Peaxi162Scf00232g00030, Peaxi162Scf00232g00056, Peaxi162Scf00234t00091, Peaxi162Scf00235g00424, Peaxi162Scf00236g00005, Peaxi162Scf00237t00221, Peaxi162Scf00238g00062, Peaxi162Scf00238g01311, Peaxi162Scf00238t00041, Peaxi162Scf00241g00027, Peaxi162Scf00242g01319, Peaxi162Scf00244g00071, Peaxi162Scf00246g00007, Peaxi162Scf00246g00412, Peaxi162Scf00247g00314, Peaxi162Scf00247g00612, Peaxi162Scf00247t00101, Peaxi162Scf00249g00812, Peaxi162Scf00251g00097, Peaxi162Scf00252g00056,
Peaxi162Scf00252g00914, Peaxi162Scf00253g00217, Peaxi162Scf00253g00224, Peaxi162Scf00253t00081, Peaxi162Scf00254g00712, Peaxi162Scf00254t00131, Peaxi162Scf00255t00001, Peaxi162Scf00255t00061, Peaxi162Scf00256t00011, Peaxi162Scf00256t00022, Peaxi162Scf00257t00001, Peaxi162Scf00257t00051, Peaxi162Scf00257t00111, Peaxi162Scf00258g00126, Peaxi162Scf00258g00728, Peaxi162Scf00258g00921, Peaxi162Scf00258t00071, Peaxi162Scf00259g00710, Peaxi162Scf00259t00061, Peaxi162Scf00261t00151, Peaxi162Scf00261t00191, Peaxi162Scf00262g00611, Peaxi162Scf00262t00141, Peaxi162Scf00264g00328, Peaxi162Scf00265t00041,
Peaxi162Scf00266g00081, Peaxi162Scf00266g00511, Peaxi162Scf00267t00091, Peaxi162Scf00268t00091, Peaxi162Scf00270g00009, Peaxi162Scf00270g00089, Peaxi162Scf00270t00011, Peaxi162Scf00271g00023, Peaxi162Scf00273g00512, Peaxi162Scf00274g00115, Peaxi162Scf00275t00031, Peaxi162Scf00276t00041, Peaxi162Scf00276t00102, Peaxi162Scf00280t00001, Peaxi162Scf00282g00336, Peaxi162Scf00282g00618, Peaxi162Scf00285g00046, Peaxi162Scf00285g00061, Peaxi162Scf00285g00720, Peaxi162Scf00286g00929, Peaxi162Scf00287g00141, Peaxi162Scf00287t00101, Peaxi162Scf00287t00102, Peaxi162Scf00287t00121, Peaxi162Scf00288g00912,
Peaxi162Scf00288t00051, Peaxi162Scf00289t00021, Peaxi162Scf00289t00022, Peaxi162Scf00289t00041, Peaxi162Scf00290g00102, Peaxi162Scf00290t00091, Peaxi162Scf00292t00061, Peaxi162Scf00293g00112, Peaxi162Scf00293t00061, Peaxi162Scf00293t00091, Peaxi162Scf00294t00071, Peaxi162Scf00294t00131, Peaxi162Scf00296t00081, Peaxi162Scf00296t00121, Peaxi162Scf00298t00121, Peaxi162Scf00299g10118, Peaxi162Scf00300t00061, Peaxi162Scf00301g00615, Peaxi162Scf00304g00075, Peaxi162Scf00305g00521, Peaxi162Scf00305t00041, Peaxi162Scf00308t00081, Peaxi162Scf00311g01422, Peaxi162Scf00311t00063, Peaxi162Scf00314g00524,
Peaxi162Scf00314g00530, Peaxi162Scf00314g00930, Peaxi162Scf00315t00061, Peaxi162Scf00316g01013, Peaxi162Scf00316t00101, Peaxi162Scf00318g00058, Peaxi162Scf00319t00031, Peaxi162Scf00322g00914, Peaxi162Scf00322t00021, Peaxi162Scf00327g00413, Peaxi162Scf00327g00614, Peaxi162Scf00328g00829, Peaxi162Scf00330t00042, Peaxi162Scf00331t00113, Peaxi162Scf00332g00015, Peaxi162Scf00332g00543, Peaxi162Scf00332g00768, Peaxi162Scf00334g00053, Peaxi162Scf00335t00061, Peaxi162Scf00336g01717, Peaxi162Scf00336g01718, Peaxi162Scf00336t00061, Peaxi162Scf00337g00919, Peaxi162Scf00338g00230, Peaxi162Scf00338t00051,
Peaxi162Scf00340g00069, Peaxi162Scf00340g00071, Peaxi162Scf00342g00025, Peaxi162Scf00342t00021, Peaxi162Scf00343t00041, Peaxi162Scf00344g00172, Peaxi162Scf00344t00051, Peaxi162Scf00344t00151, Peaxi162Scf00346t00051, Peaxi162Scf00346t00111, Peaxi162Scf00351g00911, Peaxi162Scf00351t00081, Peaxi162Scf00352t00101, Peaxi162Scf00353g00026, Peaxi162Scf00353g00216, Peaxi162Scf00353g00744, Peaxi162Scf00353t00042, Peaxi162Scf00354g00068, Peaxi162Scf00355t00012, Peaxi162Scf00358g00814, Peaxi162Scf00358t00021, Peaxi162Scf00358t00061, Peaxi162Scf00359t00003, Peaxi162Scf00359t00061, Peaxi162Scf00359t00091,
Peaxi162Scf00360g00616, Peaxi162Scf00361g00094, Peaxi162Scf00361g00910, Peaxi162Scf00361t00071, Peaxi162Scf00362g00038, Peaxi162Scf00362g00434, Peaxi162Scf00362g01059, Peaxi162Scf00365g00056, Peaxi162Scf00365g00310, Peaxi162Scf00367g00726, Peaxi162Scf00368g00095, Peaxi162Scf00369t00051, Peaxi162Scf00370t00001, Peaxi162Scf00372t00081, Peaxi162Scf00374t00061, Peaxi162Scf00375t00021, Peaxi162Scf00375t00101, Peaxi162Scf00377g00076, Peaxi162Scf00377t00051, Peaxi162Scf00378g00417, Peaxi162Scf00378t00081, Peaxi162Scf00378t00082, Peaxi162Scf00380t00011, Peaxi162Scf00381g00038, Peaxi162Scf00381t00031,
Peaxi162Scf00381t00101, Peaxi162Scf00382t00081, Peaxi162Scf00383t00031, Peaxi162Scf00384g00046, Peaxi162Scf00386g00004, Peaxi162Scf00386g00812, Peaxi162Scf00387g00045, Peaxi162Scf00389g00949, Peaxi162Scf00390g00216, Peaxi162Scf00391g00008, Peaxi162Scf00391g00432, Peaxi162Scf00392g00028, Peaxi162Scf00392g00317, Peaxi162Scf00395g00713, Peaxi162Scf00395t00071, Peaxi162Scf00395t00091, Peaxi162Scf00399t00051, Peaxi162Scf00399t00052, Peaxi162Scf00399t00081, Peaxi162Scf00399t00082, Peaxi162Scf00400g00006, Peaxi162Scf00400g00314, Peaxi162Scf00400t00111, Peaxi162Scf00401t00001, Peaxi162Scf00402g00512,
Peaxi162Scf00403g00071, Peaxi162Scf00403g00217, Peaxi162Scf00406g00093, Peaxi162Scf00406g01119, Peaxi162Scf00406t00091, Peaxi162Scf00407g00416, Peaxi162Scf00408g00616, Peaxi162Scf00408g00712, Peaxi162Scf00409g00220, Peaxi162Scf00409t00091, Peaxi162Scf00411g00817, Peaxi162Scf00411t00001, Peaxi162Scf00412g00014, Peaxi162Scf00415t00021, Peaxi162Scf00417g01337, Peaxi162Scf00417t00011, Peaxi162Scf00417t00081, Peaxi162Scf00418g00024, Peaxi162Scf00422t00021, Peaxi162Scf00422t00091, Peaxi162Scf00424g00414, Peaxi162Scf00428g01025, Peaxi162Scf00429g00017, Peaxi162Scf00430g00515, Peaxi162Scf00434g00042,
Peaxi162Scf00434g00727, Peaxi162Scf00439t00021, Peaxi162Scf00441t00031, Peaxi162Scf00444g00061, Peaxi162Scf00447g00116, Peaxi162Scf00447t00031, Peaxi162Scf00448t00011, Peaxi162Scf00448t00041, Peaxi162Scf00449g00824, Peaxi162Scf00450g00513, Peaxi162Scf00454g00012, Peaxi162Scf00455t00091, Peaxi162Scf00455t00131, Peaxi162Scf00456t00031, Peaxi162Scf00458g00115, Peaxi162Scf00459g00810, Peaxi162Scf00459g00840, Peaxi162Scf00459t00001, Peaxi162Scf00462t00051, Peaxi162Scf00463g00052, Peaxi162Scf00464g00325, Peaxi162Scf00464g00433, Peaxi162Scf00465t00091, Peaxi162Scf00466g00012, Peaxi162Scf00468g00215,
Peaxi162Scf00470t00061, Peaxi162Scf00473g00101, Peaxi162Scf00474g00213, Peaxi162Scf00475g00416, Peaxi162Scf00477t00041, Peaxi162Scf00480g00018, Peaxi162Scf00481g00732, Peaxi162Scf00482t00031, Peaxi162Scf00484t00011, Peaxi162Scf00485t00001, Peaxi162Scf00486g00002, Peaxi162Scf00490t00031, Peaxi162Scf00493g00116, Peaxi162Scf00493g00117, Peaxi162Scf00499t00072, Peaxi162Scf00503g00111, Peaxi162Scf00517g00031, Peaxi162Scf00517g00431, Peaxi162Scf00517t00051, Peaxi162Scf00519t00031, Peaxi162Scf00520g00221, Peaxi162Scf00520g00614, Peaxi162Scf00520t00061, Peaxi162Scf00521g00814, Peaxi162Scf00522t00031,
Peaxi162Scf00523t00031, Peaxi162Scf00529t00041, Peaxi162Scf00529t00051, Peaxi162Scf00531g00034, Peaxi162Scf00531g00038, Peaxi162Scf00531g00332, Peaxi162Scf00532t00011, Peaxi162Scf00535t00011, Peaxi162Scf00536t00051, Peaxi162Scf00536t00052, Peaxi162Scf00538g00229, Peaxi162Scf00539g00041, Peaxi162Scf00540g00126, Peaxi162Scf00541g00528, Peaxi162Scf00541g00629, Peaxi162Scf00542t00041, Peaxi162Scf00543g00420, Peaxi162Scf00543g00421, Peaxi162Scf00543t00011, Peaxi162Scf00544g00917, Peaxi162Scf00546g00419, Peaxi162Scf00549g00014, Peaxi162Scf00550g00444, Peaxi162Scf00551g00011, Peaxi162Scf00551g00069,
Peaxi162Scf00552g00007, Peaxi162Scf00553g00219, Peaxi162Scf00553t00021, Peaxi162Scf00553t00031, Peaxi162Scf00554t00091, Peaxi162Scf00554t00092, Peaxi162Scf00554t00093, Peaxi162Scf00559g00213, Peaxi162Scf00559g00415, Peaxi162Scf00560g00019, Peaxi162Scf00560g00216, Peaxi162Scf00562g00611, Peaxi162Scf00568t00071, Peaxi162Scf00568t00072, Peaxi162Scf00569g00049, Peaxi162Scf00569g00417, Peaxi162Scf00571t00051, Peaxi162Scf00572t00061, Peaxi162Scf00572t00081, Peaxi162Scf00573t00061, Peaxi162Scf00574g00925, Peaxi162Scf00574t00071, Peaxi162Scf00575t00031, Peaxi162Scf00575t00061, Peaxi162Scf00578g00525,
Peaxi162Scf00579t00011, Peaxi162Scf00579t00021, Peaxi162Scf00579t00022, Peaxi162Scf00580t00061, Peaxi162Scf00582t00061, Peaxi162Scf00583g00215, Peaxi162Scf00583g00537, Peaxi162Scf00583t00041, Peaxi162Scf00584g00112, Peaxi162Scf00585t00011, Peaxi162Scf00588g01013, Peaxi162Scf00588t00101, Peaxi162Scf00589g00521, Peaxi162Scf00594t00021, Peaxi162Scf00594t00031, Peaxi162Scf00594t00041, Peaxi162Scf00596t00001, Peaxi162Scf00596t00012, Peaxi162Scf00596t00091, Peaxi162Scf00602g00008, Peaxi162Scf00604g00424, Peaxi162Scf00610g00012, Peaxi162Scf00611g00515, Peaxi162Scf00611t00061, Peaxi162Scf00612g00139,
Peaxi162Scf00613g00044, Peaxi162Scf00618g00331, Peaxi162Scf00618g00415, Peaxi162Scf00619t00011, Peaxi162Scf00620g00119, Peaxi162Scf00620g00241, Peaxi162Scf00623g00518, Peaxi162Scf00623t00031, Peaxi162Scf00624g00036, Peaxi162Scf00624g00046, Peaxi162Scf00624t00021, Peaxi162Scf00626t00071, Peaxi162Scf00628g00064, Peaxi162Scf00628t00031, Peaxi162Scf00632t00042, Peaxi162Scf00634g00413, Peaxi162Scf00637g00214, Peaxi162Scf00640g00034, Peaxi162Scf00641g00816, Peaxi162Scf00642t00011, Peaxi162Scf00647g00010, Peaxi162Scf00650t00034, Peaxi162Scf00651g00626, Peaxi162Scf00651g00632, Peaxi162Scf00654t00061,
Peaxi162Scf00656g00316, Peaxi162Scf00657t00001, Peaxi162Scf00658g00029, Peaxi162Scf00658g00419, Peaxi162Scf00658g00426, Peaxi162Scf00658g00636, Peaxi162Scf00660t00021, Peaxi162Scf00660t00033, Peaxi162Scf00662g00415, Peaxi162Scf00662t00041, Peaxi162Scf00673g00123, Peaxi162Scf00673g00124, Peaxi162Scf00677g00332, Peaxi162Scf00679g00135, Peaxi162Scf00679t00001, Peaxi162Scf00680t00042, Peaxi162Scf00681g00018, Peaxi162Scf00681t00041, Peaxi162Scf00682g00114, Peaxi162Scf00683g00036, Peaxi162Scf00683g00152, Peaxi162Scf00690t00021, Peaxi162Scf00696t00001, Peaxi162Scf00696t00002, Peaxi162Scf00698t00041,
Peaxi162Scf00699g00015, Peaxi162Scf00699t00021, Peaxi162Scf00699t00041, Peaxi162Scf00700g00435, Peaxi162Scf00700g00625, Peaxi162Scf00701g00311, Peaxi162Scf00703g00012, Peaxi162Scf00706t00051, Peaxi162Scf00709g00322, Peaxi162Scf00710g00528, Peaxi162Scf00711g00114, Peaxi162Scf00713t00021, Peaxi162Scf00714g00331, Peaxi162Scf00714g00334, Peaxi162Scf00714g00424, Peaxi162Scf00720t00021, Peaxi162Scf00722t00031, Peaxi162Scf00724g00072, Peaxi162Scf00732g00327, Peaxi162Scf00734t00031, Peaxi162Scf00735t00031, Peaxi162Scf00736t00031, Peaxi162Scf00738t00011, Peaxi162Scf00740g00225, Peaxi162Scf00741t00021,
Peaxi162Scf00745g00015, Peaxi162Scf00745g00859, Peaxi162Scf00750t00011, Peaxi162Scf00750t00061, Peaxi162Scf00751g00321, Peaxi162Scf00752t00021, Peaxi162Scf00752t00022, Peaxi162Scf00760g00129, Peaxi162Scf00770t00051, Peaxi162Scf00771g00310, Peaxi162Scf00771t00011, Peaxi162Scf00776g00116, Peaxi162Scf00777t00011, Peaxi162Scf00777t00012, Peaxi162Scf00780g00043, Peaxi162Scf00780t00062, Peaxi162Scf00780t00081, Peaxi162Scf00783g00010, Peaxi162Scf00786g00322, Peaxi162Scf00787t00041, Peaxi162Scf00793g00320, Peaxi162Scf00793g00362, Peaxi162Scf00795t00011, Peaxi162Scf00797t00001, Peaxi162Scf00801g00218,
Peaxi162Scf00801t00051, Peaxi162Scf00803g00014, Peaxi162Scf00803g00412, Peaxi162Scf00805t00011, Peaxi162Scf00821t00001, Peaxi162Scf00822g00315, Peaxi162Scf00823t00001, Peaxi162Scf00825g00236, Peaxi162Scf00825g00311, Peaxi162Scf00826t00021, Peaxi162Scf00826t00033, Peaxi162Scf00827t00041, Peaxi162Scf00828g00118, Peaxi162Scf00829g00009, Peaxi162Scf00837t00051, Peaxi162Scf00841t00031, Peaxi162Scf00842t00031, Peaxi162Scf00845g00118, Peaxi162Scf00845g00119, Peaxi162Scf00847g00012, Peaxi162Scf00851t00001, Peaxi162Scf00876g00004, Peaxi162Scf00888t00052, Peaxi162Scf00889g00229, Peaxi162Scf00893t00001,
Peaxi162Scf00894t00021, Peaxi162Scf00894t00022, Peaxi162Scf00901g00035, Peaxi162Scf00912g00019, Peaxi162Scf00912g00112, Peaxi162Scf00912g00144, Peaxi162Scf00914t00011, Peaxi162Scf00915g00024, Peaxi162Scf00915g00029, Peaxi162Scf00926g00007, Peaxi162Scf00928g00032, Peaxi162Scf00928g00136, Peaxi162Scf00928g10024, Peaxi162Scf00931g00119, Peaxi162Scf00935g00005, Peaxi162Scf00943t00041, Peaxi162Scf00947g00421, Peaxi162Scf00947t00001, Peaxi162Scf00947t00002, Peaxi162Scf00947t00011, Peaxi162Scf00950g00077, Peaxi162Scf00950t00001, Peaxi162Scf00954t00031, Peaxi162Scf00954t00032, Peaxi162Scf00954t00033,
Peaxi162Scf00955g00007, Peaxi162Scf00955t00031, Peaxi162Scf00958t00031, Peaxi162Scf00959t00042, Peaxi162Scf00961t00021, Peaxi162Scf00965t00021, Peaxi162Scf00968g00210, Peaxi162Scf00968t00031, Peaxi162Scf00970g00159, Peaxi162Scf00970t00001, Peaxi162Scf00972g00019, Peaxi162Scf00972t00011, Peaxi162Scf00976t00021, Peaxi162Scf00983g00019, Peaxi162Scf00984g00218, Peaxi162Scf00993g00120, Peaxi162Scf00994t00021, Peaxi162Scf00998g00028, Peaxi162Scf00999t00011, Peaxi162Scf00999t00032, Peaxi162Scf00999t00033, Peaxi162Scf01004t00011, Peaxi162Scf01004t00021, Peaxi162Scf01006g00026, Peaxi162Scf01009t00021,
Peaxi162Scf01018g00211, Peaxi162Scf01018t00011, Peaxi162Scf01019t00013, Peaxi162Scf01022t00011, Peaxi162Scf01026g00266, Peaxi162Scf01038g00113, Peaxi162Scf01052t00001, Peaxi162Scf01052t00012, Peaxi162Scf01053g00310, Peaxi162Scf01055t00011, Peaxi162Scf01056g00238, Peaxi162Scf01058g00011, Peaxi162Scf01058g00150, Peaxi162Scf01060g00008, Peaxi162Scf01061g00008, Peaxi162Scf01064g00244, Peaxi162Scf01068t00031, Peaxi162Scf01070g10014, Peaxi162Scf01071t00001, Peaxi162Scf01073g00115, Peaxi162Scf01082t00031, Peaxi162Scf01086g00142, Peaxi162Scf01090t00001, Peaxi162Scf01097t00041, Peaxi162Scf01099t00001,
Peaxi162Scf01103g00214, Peaxi162Scf01105g00217, Peaxi162Scf01113t00001, Peaxi162Scf01116t00022, Peaxi162Scf01132g00141, Peaxi162Scf01132g00351, Peaxi162Scf01150g00022, Peaxi162Scf01157t00031, Peaxi162Scf01158t00032, Peaxi162Scf01159t00011, Peaxi162Scf01163t00001, Peaxi162Scf01163t00002, Peaxi162Scf01164g00024, Peaxi162Scf01169t00021, Peaxi162Scf01169t00023, Peaxi162Scf01172g00034, Peaxi162Scf01176g00011, Peaxi162Scf01178g00019, Peaxi162Scf01184g00146, Peaxi162Scf01185t00031, Peaxi162Scf01192g00317, Peaxi162Scf01200t00021, Peaxi162Scf01204g00001, Peaxi162Scf01208t00012, Peaxi162Scf01211g00117,
Peaxi162Scf01215t00011, Peaxi162Scf01216g00052, Peaxi162Scf01217t00002, Peaxi162Scf01253g00002, Peaxi162Scf01254g00031, Peaxi162Scf01256g00009, Peaxi162Scf01256t00021, Peaxi162Scf01265g00013, Peaxi162Scf01290g00246, Peaxi162Scf01302g00033, Peaxi162Scf01324g00245, Peaxi162Scf01324t00001, Peaxi162Scf01328t00021, Peaxi162Scf01347g00132, Peaxi162Scf01347g00135, Peaxi162Scf01372g00048, Peaxi162Scf01388g00014, Peaxi162Scf01405t00011, Peaxi162Scf01415g00034, Peaxi162Scf01425t00011, Peaxi162Scf01426g00018, Peaxi162Scf01431t00001, Peaxi162Scf01442t00001, Peaxi162Scf01447g00015, Peaxi162Scf01447g00016,
Peaxi162Scf01487t00001, Peaxi162Scf01503g00022, Peaxi162Scf01509g00013, Peaxi162Scf01572g00004, Peaxi162Scf01602g00014, Peaxi162Scf01650g00041, Peaxi162Scf01694g00020, Peaxi162Scf01809g00001, Peaxi162Scf01901t00001, Peaxi162Scf02002t00001, Peaxi162Scf02014g00001, Peaxi162Scf02044g00011, Peaxi162Scf02098t00001, Peaxi162Scf02148t00021, Peaxi162Scf02260t00001, Peaxi162Scf02266g00005, Peaxi162Scf02922t00001, Peaxi162Scf02922t00002, Peaxi162Scf03057t00001, Peaxi162Scf03294t00001, Peaxi162Scf03304t00002, Peaxi162Scf03709g00003, Peaxi162Scf03833t00001, Peaxi162Scf11505g00003, Peaxi162Scf25743g00024,
Peaxi162Scf29894t00002, Peaxi162Scf53700t00001, Peaxi162Scf69669g00006, Peaxi162Scf75350g00001

Regulon: Peaxi162Scf00915g00029 targets
